Organism: Treponema bryantii. Proteins placed by automatic annotation (unreviewed entries).

Member: tRNA (guanine(46)-N(7))-methyltransferase (EC 2.1.1.33). Genes: trmB (SAMN04487977_10924, A0A1H9I9H0), trmB (SAMN04487775_10286, A0A1I3IRA9)
  guanosine(46) in tRNA + S-adenosyl-L-methionine = N(7)-methylguanosine(46) in tRNA + S-adenosyl-L-homocysteine [RHEA:42708]

Pathway: N(7)-methylguanine-tRNA biosynthesis (trna modification) in Treponema bryantii.
